2015348.3 (emmamglass/ProbioticsAndWomensHealth): genome-scale metabolic model of Burkholderia aenigmatica
File 2015348.3.sbml in the GitHub repository emmamglass/ProbioticsAndWomensHealth.

The model has 1774 reactions, 1834 metabolites and 2620 genes. Metabolites by compartment: cytosol 1792, extracellular 42.
The model file names no subsystems; reactions are grouped by the subsystem or pathway that their identifiers have in BiGG, VMH, KEGG or MetaCyc, so a group may be only a fragment of its pathway.

Subsystems (reactions, genes):
- Reactions with no subsystem: 121, 346
- Purine metabolism: 88, 183
- Pyrimidine metabolism: 61, 91
- Arginine and proline metabolism: 52, 144
- Porphyrin and chlorophyll metabolism: 49, 78
- Exchange and demand reactions: 43, 0
- Fatty acid biosynthesis: 39, 76
- Glycine, serine and threonine metabolism: 38, 105
- Transport: 36, 0
- Phenylalanine metabolism: 34, 127
- Benzoate degradation: 32, 83
- Cysteine and methionine metabolism: 31, 53
- Xylene degradation: 31, 41
- Metabolism of xenobiotics by cytochrome P450: 29, 45
- Glycolysis / Gluconeogenesis: 29, 101
- Glycerophospholipid metabolism: 28, 53
- Tyrosine metabolism: 28, 43
- Fatty acid elongation: 26, 34
- Nicotinate and nicotinamide metabolism: 25, 54
- Ubiquinone and other terpenoid-quinone biosynthesis: 25, 66
- Valine, leucine and isoleucine degradation: 25, 85
- Tryptophan metabolism: 24, 55
- Pentose phosphate pathway: 24, 48
- Alanine, aspartate and glutamate metabolism: 24, 60
- Aminobenzoate degradation: 21, 47
- Amino sugar and nucleotide sugar metabolism: 20, 27
- Glyoxylate and dicarboxylate metabolism: 20, 81
- Pyruvate metabolism: 20, 56
- Fructose and mannose metabolism: 20, 46
- Lipopolysaccharide biosynthesis: 19, 27
- Phenylalanine, tyrosine and tryptophan biosynthesis: 19, 57
- Chlorocyclohexane and chlorobenzene degradation: 19, 30
- Steroid hormone biosynthesis: 19, 15
- Valine, leucine and isoleucine biosynthesis: 18, 20
- Folate biosynthesis: 17, 27
- Histidine metabolism: 17, 48
- Ascorbate and aldarate metabolism: 16, 30
- Toluene degradation: 15, 25
- Propanoate metabolism: 15, 32
- Pantothenate and CoA biosynthesis: 14, 27
- Starch and sucrose metabolism: 14, 27
- Fluorobenzoate degradation: 14, 22
- One carbon pool by folate: 14, 21
- Glutathione metabolism: 14, 33
- Drug metabolism - other enzymes: 14, 14
- Citrate cycle (TCA cycle): 13, 29
- Methane metabolism: 13, 26
- Vitamin B6 metabolism: 13, 16
- Terpenoid backbone biosynthesis: 12, 16
- Lysine biosynthesis: 12, 35
- Glycerolipid metabolism: 12, 35
- Pentose and glucuronate interconversions: 12, 35
- Naphthalene degradation: 12, 17
- Inositol phosphate metabolism: 11, 16
- Sulfur metabolism: 11, 36
- Butanoate metabolism: 11, 29
- Limonene and pinene degradation: 11, 39
- Fatty Acid Degradation: 10, 90
- beta-Alanine metabolism: 10, 57
- Riboflavin metabolism: 10, 15
- Nitrogen metabolism: 10, 28
- Chloroalkane and chloroalkene degradation: 10, 37
- Lysine degradation: 10, 19
- Primary bile acid biosynthesis: 9, 7
- Selenocompound metabolism: 8, 39
- Streptomycin biosynthesis: 8, 23
- Drug metabolism - cytochrome P450: 8, 50
- Galactose metabolism: 8, 20
- Thiamine metabolism: 8, 16
- Steroid degradation: 8, 22
- Caprolactam degradation: 8, 38
- Biotin metabolism: 7, 10
- Steroid biosynthesis: 7, 5
- Sesquiterpenoid and triterpenoid biosynthesis: 7, 5
- Glucosinolate biosynthesis: 7, 3
- Cyanoamino acid metabolism: 6, 21
- Peptidoglycan biosynthesis: 6, 15
- Taurine and hypotaurine metabolism: 6, 20
- Geraniol degradation: 6, 16
- Ethylbenzene degradation: 6, 7
- Phosphonate and phosphinate metabolism: 6, 13
- Arachidonic acid metabolism: 6, 3
- Biosynthesis of type II polyketide products: 5, 6
- Styrene degradation: 5, 18
- Nitrotoluene degradation: 5, 7
- Polycyclic aromatic hydrocarbon degradation: 5, 2
- Ether lipid metabolism: 4, 18
- D-Alanine metabolism: 4, 8
- C5-Branched dibasic acid metabolism: 4, 17
- Phenylpropanoid biosynthesis: 4, 14
- Sphingolipid metabolism: 4, 9
- Carotenoid biosynthesis: 4, 4
- Synthesis and degradation of ketone bodies: 4, 11
- D-Glutamine and D-glutamate metabolism: 4, 6
- Biosynthesis of 12-, 14- and 16-membered macrolides: 4, 2
- Carbon fixation pathways in prokaryotes: 3, 10
- alpha-Linolenic acid metabolism: 3, 4
- fatty acid beta-oxidation II (peroxisome): 3, 30
- Carbon fixation in photosynthetic organisms: 3, 6
- Retinol metabolism: 3, 13
- Tropane, piperidine and pyridine alkaloid biosynthesis: 3, 2
- Monoterpenoid biosynthesis: 3, 1
- Aminoacyl-tRNA biosynthesis: 2, 5
- Biosynthesis of ansamycins: 2, 4
- Atrazine degradation: 2, 1
- Novobiocin biosynthesis: 2, 3
- Butirosin and neomycin biosynthesis: 2, 7
- molybdenum cofactor biosynthesis: 2, 11
- Biosynthesis of siderophore group nonribosomal peptides: 2, 2
- D-Arginine and D-ornithine metabolism: 2, 1
- Penicillin and cephalosporin biosynthesis: 2, 2
- Kdo transfer to lipid IVA III (Chlamydia): 1, 3
- Biosynthesis of unsaturated fatty acids: 1, 43
- citrate lyase activation: 1, 2
- 4-hydroxyphenylacetate degradation: 1, 1
- pyruvate fermentation to acetate and lactate I: 1, 20
- beta-alanine biosynthesis II: 1, 10
- cyanate degradation: 1, 8
- Bisphenol degradation: 1, 3
- sulfide oxidation III (persulfide dioxygenase): 1, 4
- S-methyl-5'-thioadenosine degradation III: 1, 2
- unsaturated, even numbered fatty acid beta-oxidation: 1, 9
- trehalose degradation I (low osmolarity): 1, 1
- Puromycin biosynthesis: 1, 1
- Tetracycline biosynthesis: 1, 1
- Biosynthesis of type II polyketide backbone: 1, 1
- superpathway of cytosolic glycolysis (plants), pyruvate dehydrogenase and TCA cycle: 1, 8
- Dioxin degradation: 1, 1
- superpathway of (Kdo)2-lipid A biosynthesis: 1, 1
- mannosylfructose biosynthesis: 1, 1
- L-idonate degradation: 1, 1
- gallate degradation II: 1, 2
- itaconate biosynthesis II: 1, 1
- acetyl-CoA fermentation to butanoate II: 1, 3
- N-Glycan biosynthesis: 1, 1
- glycerol degradation V: 1, 3
- Lipoic acid metabolism: 1, 1
- enterobacterial common antigen biosynthesis: 1, 3
- Biosynthesis of vancomycin group antibiotics: 1, 1
- bile acid 7alpha-dehydroxylation: 1, 1
- Isoflavonoid biosynthesis: 1, 1
- polymyxin resistance: 1, 1
- superpathway of ergosterol biosynthesis I: 1, 1
- superpathway of seleno-compound metabolism: 1, 2
- Glycosphingolipid biosynthesis - ganglio series: 1, 1
- rebeccamycin biosynthesis: 1, 1
- Furfural degradation: 1, 1
- nylon-6 oligomer degradation: 1, 2
- superpathway of phospholipid biosynthesis I (bacteria): 1, 0
- iron reduction and absorption: 1, 0
- 1,3-propanediol biosynthesis (engineered): 1, 0

Biomass reaction Biomass Reaction: 0.4 Protein biosynthesis + 0.15 RNA transcription + 0.05 DNA replication + 0.05 Lipid + 0.2 Cofactor Pool + 20 H2O + 20 ATP => Biomass + 20 ADP + 20 Phosphate